One subsystem of EMBL GEMs Erwinia toletana DAPP PG 735, a genome-scale metabolic model of Erwinia toletana DAPP PG 735: 11 reactions and 18 genes.
The model file names no subsystems; reactions are grouped by the subsystem or pathway that their identifiers have in BiGG, VMH, KEGG or MetaCyc, so a group may be only a fragment of its pathway.

1. D-serine dehydrogenase
   NADP+ + D-Serine <=> 2-Aminomalonate semialdehyde + H+ + NADPH  (cytosol)
   Genes: WP_017802270.1

2. L-serine dehydrogenase, EC 1.1.1.276
   NADP+ + L-Serine <=> 2-Aminomalonate semialdehyde + H+ + NADPH  (cytosol)
   Genes: WP_017800987.1 or WP_017802270.1

3. Glycerate kinase, EC 2.7.1.31
   ATP + (R)-Glycerate => D-Glycerate 2-phosphate + ADP + H+  (cytosol)
   Genes: WP_017803612.1

4. Phosphoglycerate dehydrogenase, EC 1.1.1.95
   3-Phospho-D-glycerate + NAD+ => 3-Phosphohydroxypyruvate + H+ + NADH  (cytosol)
   Genes: WP_017799091.1 or WP_017800545.1 or WP_017800580.1 or WP_017803514.1

5. Phosphoserine transaminase, EC 2.6.1.52
   3-Phosphohydroxypyruvate + L-Glutamate => 2-Oxoglutarate + O-Phospho-L-serine  (cytosol)
   Genes: WP_017802458.1

6. Phosphoserine phosphatase (L-serine), EC 3.1.3.3
   H2O + O-Phospho-L-serine => Phosphate + L-Serine  (cytosol)
   Genes: WP_017800045.1 or WP_017800589.1 or WP_017802988.1

7. Glycine hydroxymethyltransferase, reversible, EC 2.1.2.1
   L-Serine + 5,6,7,8-Tetrahydrofolate <=> Glycine + H2O + 5,10-Methylenetetrahydrofolate  (cytosol)
   Genes: WP_017803163.1

8. Glycine C-acetyltransferase, EC 2.3.1.37
   Acetyl-CoA + Glycine <=> L-2-Amino-3-oxobutanoate + CoA  (cytosol)
   Genes: WP_017798984.1 or WP_017801555.1

9. L-serine deaminase, EC 4.3.1.19
   L-Serine => Ammonium + Pyruvate  (cytosol)
   Genes: WP_017800632.1 or WP_026111525.1 or WP_026111918.1

10. Phospho-L-serine phosphatase (periplasmic), EC 3.1.3.3
   H2O + O-Phospho-L-serine => Phosphate + L-Serine  (periplasm)

11. L-threonine dehydrogenase, EC 1.1.1.103
   NAD+ + L-Threonine => L-2-Amino-3-oxobutanoate + H+ + NADH  (cytosol)
   Genes: WP_017801554.1

Genes: WP_017802270.1, WP_017803163.1, WP_017798984.1, WP_017801555.1, WP_017803612.1, WP_017800987.1, WP_017799091.1, WP_017800545.1, WP_017800580.1, WP_017803514.1, WP_017802458.1, WP_017800045.1, WP_017800589.1, WP_017802988.1, WP_017800632.1, WP_026111525.1, WP_026111918.1, WP_017801554.1

Subsystem: Glycine and Serine Metabolism